EMBL GEMs Actinoplanes friuliensis DSM 7358: Transport, Outer Membrane
Organism: Actinoplanes friuliensis DSM 7358
13 reactions and 2 genes.
The model file names no subsystems; reactions are grouped by the subsystem or pathway that their identifiers have in BiGG, VMH, KEGG or MetaCyc, so a group may be only a fragment of its pathway.

- 3,4-Dihydroxybenzoate [extracellular space] <-> 3,4-Dihydroxybenzoate [periplasm]. 3,4DHBZt2, no gene assigned.
- 3-Methylbutanoic acid [extracellular space] <-> 3-Methylbutanoic acid [periplasm]. 3-methylbutanoic acid transport via diffusion (extracellular to periplasm), no gene assigned.
- 4-Hydroxybenzaldehyde [extracellular space] <-> 4-Hydroxybenzaldehyde [periplasm]. 4-hydroxybenzaldehyde transport via diffusion (extracellular to periplasm), no gene assigned.
- 4-Hydroxybenzoate [extracellular space] <-> 4-Hydroxybenzoate [periplasm]. 4-Hydroxybenzoate transport (extracellular), no gene assigned.
- Benzyl alcohol [periplasm] <-> Benzyl alcohol [extracellular space]. Benzyl alcohol transport via diffusion (extraorganism to periplasm), no gene assigned.
- Catechol [extracellular space] <-> Catechol [periplasm]. Catechol transport via diffusion  extracellular to periplasm, no gene assigned.
- Deoxyadenosine [extracellular space] <-> Deoxyadenosine [periplasm]. Deoxyadenosine transport via diffusion (extracellular to periplasm), no gene assigned.
- Deoxycytidine [extracellular space] <-> Deoxycytidine [periplasm]. Deoxycytidine transport via diffusion (extracellular to periplasm), no gene assigned.
- 4-Hydroxyphenylacetate [extracellular space] <-> 4-Hydroxyphenylacetate [periplasm]. 4-hydroxyphenylacetate transport via diffusion (extracellular to periplasm), encoded by WP_023560879.1 or WP_023561208.1.
- Isobutyrate [extracellular space] <-> Isobutyrate [periplasm]. Isobutyrate transport via diffusion (extracellular to periplasm), no gene assigned.
- Protoheme [periplasm] -> Protoheme [extracellular space]. Protoheme transport irreversible out via diffusion (periplasm to extracellular), no gene assigned.
- Uridine [extracellular space] <-> Uridine [periplasm]. Uridine transport via diffusion (extracellular to periplasm), no gene assigned.
- Vanillin [extracellular space] <-> Vanillin [periplasm]. Vanillin transport via diffusion  extracellular to periplasm, no gene assigned.